EMBL GEMs Microbacterium hominis NBRC 15708: TCA cycle
Organism: Microbacterium hominis NBRC 15708
3 reactions and 5 genes.
The model file names no subsystems; reactions are grouped by the subsystem or pathway that their identifiers have in BiGG, VMH, KEGG or MetaCyc, so a group may be only a fragment of its pathway.

1. Pyruvate carboxylase, EC 6.4.1.1
   ATP + Bicarbonate + Pyruvate => ADP + H+ + Oxaloacetate + Phosphate  (cytosol)
   Genes: WP_061781704.1 or WP_082734148.1

2. Pyruvate dehydrogenase (dihydrolipoamide dehydrogenase) reversible, EC 1.8.1.4
   NAD+ + Dihydrolipoamide => H+ + NADH + Lipoamide  (cytosol)
   Genes: WP_060958777.1 or (WP_061782051.1 and WP_061782335.1)

3. Oxoglutarate dehydrogenase (lipoamide), EC 1.2.4.2
   2-Oxoglutarate + H+ + Lipoamide <=> CO2 + S Succinyldihydrolipoamide  (cytosol)

Genes: WP_061781704.1, WP_082734148.1, WP_060958777.1, WP_061782051.1, WP_061782335.1